A KEGG organism pathway
Organism: Streptococcus ratti (Prokaryotes > Bacteria > Bacilli > Streptococcus)
Projected from a reference pathway through KEGG orthologs, so not all of it need apply to this organism.

## Reaction sequence 1
1. 5-Phospho-alpha-D-ribose 1-diphosphate + L-Glutamine => 5-Phosphoribosylamine. 5-Phosphoribosylamine + Diphosphate + L-Glutamate <=> L-Glutamine + 5-Phospho-alpha-D-ribose 1-diphosphate + H2O (R01072, EC 2.4.2.14). Catalysed by amidophosphoribosyltransferase: FY406_03045.
2. 5-Phosphoribosylamine => 5'-Phosphoribosylglycinamide. ATP + 5-Phosphoribosylamine + Glycine <=> ADP + Orthophosphate + 5'-Phosphoribosylglycinamide (R04144, EC 6.3.4.13). Catalysed by phosphoribosylamine---glycine ligase: purD (FY406_03130).
3. 5'-Phosphoribosylglycinamide => 5'-Phosphoribosyl-N-formylglycinamide. 10-Formyltetrahydrofolate + 5'-Phosphoribosylglycinamide <=> Tetrahydrofolate + 5'-Phosphoribosyl-N-formylglycinamide (R04325, EC 2.1.2.2). Catalysed by phosphoribosylglycinamide formyltransferase 1: purN (FY406_03055).
4. 5'-Phosphoribosyl-N-formylglycinamide => 2-(Formamido)-N1-(5'-phosphoribosyl)acetamidine. ATP + 5'-Phosphoribosyl-N-formylglycinamide + L-Glutamine + H2O <=> ADP + Orthophosphate + 2-(Formamido)-N1-(5'-phosphoribosyl)acetamidine + L-Glutamate (R04463, EC 6.3.5.3). Catalysed by phosphoribosylformylglycinamidine synthase: FY406_03040.
5. 2-(Formamido)-N1-(5'-phosphoribosyl)acetamidine => Aminoimidazole ribotide. ATP + 2-(Formamido)-N1-(5'-phosphoribosyl)acetamidine <=> ADP + Orthophosphate + Aminoimidazole ribotide (R04208, EC 6.3.3.1). Catalysed by phosphoribosylformylglycinamidine cyclo-ligase: FY406_03050.
6. Aminoimidazole ribotide => 5-Carboxyamino-1-(5-phospho-D-ribosyl)imidazole. ATP + Aminoimidazole ribotide + HCO3- <=> ADP + Orthophosphate + 5-Carboxyamino-1-(5-phospho-D-ribosyl)imidazole (R07404, EC 6.3.4.18). Catalysed by 5-(carboxyamino)imidazole ribonucleotide synthase: purK (FY406_03140).
7. 5-Carboxyamino-1-(5-phospho-D-ribosyl)imidazole <=> 1-(5-Phospho-D-ribosyl)-5-amino-4-imidazolecarboxylate (R07405, EC 5.4.99.18). Catalysed by 5-(carboxyamino)imidazole ribonucleotide mutase: purE (FY406_03135).
8. 1-(5-Phospho-D-ribosyl)-5-amino-4-imidazolecarboxylate <=> 1-(5'-Phosphoribosyl)-5-amino-4-(N-succinocarboxamide)-imidazole. ATP + 1-(5-Phospho-D-ribosyl)-5-amino-4-imidazolecarboxylate + L-Aspartate <=> ADP + Orthophosphate + 1-(5'-Phosphoribosyl)-5-amino-4-(N-succinocarboxamide)-imidazole (R04591, EC 6.3.2.6). Catalysed by phosphoribosylaminoimidazole-succinocarboxamide synthase: FY406_03035.
9. 1-(5'-Phosphoribosyl)-5-amino-4-(N-succinocarboxamide)-imidazole <=> 1-(5'-Phosphoribosyl)-5-amino-4-imidazolecarboxamide. 1-(5'-Phosphoribosyl)-5-amino-4-(N-succinocarboxamide)-imidazole <=> Fumarate + 1-(5'-Phosphoribosyl)-5-amino-4-imidazolecarboxamide (R04559, EC 4.3.2.2). Catalysed by adenylosuccinate lyase: purB (FY406_03170).
10. 1-(5'-Phosphoribosyl)-5-amino-4-imidazolecarboxamide => 1-(5'-Phosphoribosyl)-5-formamido-4-imidazolecarboxamide. 10-Formyltetrahydrofolate + 1-(5'-Phosphoribosyl)-5-amino-4-imidazolecarboxamide <=> Tetrahydrofolate + 1-(5'-Phosphoribosyl)-5-formamido-4-imidazolecarboxamide (R04560, EC 2.1.2.3). Catalysed by phosphoribosylaminoimidazolecarboxamide formyltransferase / IMP cyclohydrolase: purH (FY406_03060).
11. 1-(5'-Phosphoribosyl)-5-formamido-4-imidazolecarboxamide <=> IMP. IMP + H2O <=> 1-(5'-Phosphoribosyl)-5-formamido-4-imidazolecarboxamide (R01127, EC 3.5.4.10). Catalysed by phosphoribosylaminoimidazolecarboxamide formyltransferase / IMP cyclohydrolase: purH.

## Reaction sequence 2 (genes listed for only part of it)
1. IMP => Xanthosine 5'-phosphate. IMP + NAD+ + H2O <=> Xanthosine 5'-phosphate + NADH + H+ (R01130, EC 1.1.1.205). Catalysed by IMP dehydrogenase: guaB (FY406_02745).
2. Xanthosine 5'-phosphate => GMP. ATP + Xanthosine 5'-phosphate + Ammonia <=> AMP + Diphosphate + GMP (R01230, EC 6.3.5.2). Catalysed by GMP synthase (glutamine-hydrolysing): guaA (FY406_08605), FY406_09640. Alternatively: ATP + Xanthosine 5'-phosphate + L-Glutamine + H2O <=> AMP + Diphosphate + GMP + L-Glutamate (R01231, EC 6.3.5.2). Catalysed by GMP synthase (glutamine-hydrolysing): guaA, FY406_09640.
3. GMP <=> GDP. ATP + GMP <=> ADP + GDP (R00332, EC 2.7.4.8). Catalysed by guanylate kinase: FY406_05630.
4. GDP <=> GTP. Reaction R00330. No gene is listed for this step.

## Reaction sequence 3 (genes listed for only part of it)
1. IMP => N6-(1,2-Dicarboxyethyl)-AMP. GTP + IMP + L-Aspartate <=> GDP + Orthophosphate + N6-(1,2-Dicarboxyethyl)-AMP (R01135, EC 6.3.4.4). Catalysed by adenylosuccinate synthase: FY406_01900.
2. N6-(1,2-Dicarboxyethyl)-AMP => AMP. N6-(1,2-Dicarboxyethyl)-AMP <=> Fumarate + AMP (R01083, EC 4.3.2.2). Catalysed by adenylosuccinate lyase: purB.
3. AMP <=> ADP. ATP + AMP <=> 2 ADP (R00127, EC 2.7.4.3). Catalysed by adenylate kinase: FY406_03335.
4. ADP <=> ATP. Reaction R00331. No gene is listed for this step.

## Further reactions
Adenosine => Inosine. Adenosine + H2O <=> Inosine + Ammonia (R01560, EC 3.5.4.4). Catalysed by adenosine deaminase: FY406_07230.
Inosine <=> Hypoxanthine. Inosine + Orthophosphate <=> Hypoxanthine + alpha-D-Ribose 1-phosphate (R01863, EC 2.4.2.1). Catalysed by purine-nucleoside phosphorylase: FY406_09650; purine-nucleoside phosphorylase: deoD (FY406_09635).
Guanosine <=> Guanine. Guanosine + Orthophosphate <=> Guanine + alpha-D-Ribose 1-phosphate (R02147, EC 2.4.2.1). Catalysed by purine-nucleoside phosphorylase: FY406_09650; purine-nucleoside phosphorylase: deoD.
D-Ribose 5-phosphate => 5-Phospho-alpha-D-ribose 1-diphosphate. ATP + D-Ribose 5-phosphate <=> AMP + 5-Phospho-alpha-D-ribose 1-diphosphate (R01049, EC 2.7.6.1). Catalysed by ribose-phosphate pyrophosphokinase: FY406_03010, FY406_08675.
1-(5'-Phosphoribosyl)-5-amino-4-imidazolecarboxamide <=> 5-Amino-4-imidazolecarboxyamide. 1-(5'-Phosphoribosyl)-5-amino-4-imidazolecarboxamide + Diphosphate <=> 5-Amino-4-imidazolecarboxyamide + 5-Phospho-alpha-D-ribose 1-diphosphate (R04378, EC 2.4.2.7). Catalysed by adenine phosphoribosyltransferase: FY406_10115.
Hypoxanthine => IMP. IMP + Diphosphate <=> Hypoxanthine + 5-Phospho-alpha-D-ribose 1-diphosphate (R01132, EC 2.4.2.8). Catalysed by hypoxanthine phosphoribosyltransferase: hpt (FY406_02870).
Adenine <=> Deoxyadenosine. Deoxyadenosine + Orthophosphate <=> Adenine + 2-Deoxy-D-ribose 1-phosphate (R02557, EC 2.4.2.1). Catalysed by purine-nucleoside phosphorylase: FY406_09650; purine-nucleoside phosphorylase: deoD.
dAMP <=> dADP. ATP + dAMP <=> ADP + dADP (R01547, EC 2.7.4.3). Catalysed by adenylate kinase: FY406_03335.
Deoxyadenosine => Deoxyinosine. Deoxyadenosine + H2O <=> Deoxyinosine + Ammonia (R02556, EC 3.5.4.4). Catalysed by adenosine deaminase: FY406_07230.
Deoxyinosine <=> Hypoxanthine. Deoxyinosine + Orthophosphate <=> Hypoxanthine + 2-Deoxy-D-ribose 1-phosphate (R02748, EC 2.4.2.1). Catalysed by purine-nucleoside phosphorylase: FY406_09650; purine-nucleoside phosphorylase: deoD.
AMP <=> Adenine. AMP + Diphosphate <=> Adenine + 5-Phospho-alpha-D-ribose 1-diphosphate (R00190, EC 2.4.2.7). Catalysed by adenine phosphoribosyltransferase: FY406_10115.
Adenosine <=> Adenine. Adenosine + Orthophosphate <=> Adenine + alpha-D-Ribose 1-phosphate (R01561, EC 2.4.2.1). Catalysed by purine-nucleoside phosphorylase: FY406_09650; purine-nucleoside phosphorylase: deoD.
Xanthine => Xanthosine 5'-phosphate. Xanthosine 5'-phosphate + Diphosphate <=> Xanthine + 5-Phospho-alpha-D-ribose 1-diphosphate (R02142, EC 2.4.2.8). Catalysed by hypoxanthine phosphoribosyltransferase: hpt.
Xanthosine <=> Xanthine. Xanthosine + Orthophosphate <=> Xanthine + alpha-D-Ribose 1-phosphate (R02297, EC 2.4.2.1). Catalysed by purine-nucleoside phosphorylase: FY406_09650; purine-nucleoside phosphorylase: deoD.
Carbamoyl phosphate => HCO3- + Ammonia. ATP + Ammonia + HCO3- <=> ADP + Carbamoyl phosphate + H2O (R00150, EC 2.7.2.2). Catalysed by carbamate kinase: arcC (FY406_01910), arcC (FY406_02370).
P1,P4-Bis(5'-adenosyl)tetraphosphate => ADP. P1,P4-Bis(5'-adenosyl)tetraphosphate + H2O <=> 2 ADP (R00125, EC 3.6.1.41). Catalysed by bis(5'-nucleosyl)-tetraphosphatase (symmetrical): FY406_04825.
ADP => dADP. dADP + Thioredoxin disulfide + H2O <=> Thioredoxin + ADP (R02017, EC 1.17.4.1). Catalysed by ribonucleoside-diphosphate reductase alpha chain: nrdE (FY406_00455); ribonucleoside-diphosphate reductase beta chain: nrdF (FY406_00460).
ATP => dATP. ATP + Formate <=> dATP + CO2 + H2O (R11634, EC 1.1.98.6). Catalysed by ribonucleoside-triphosphate reductase (formate): nrdD (FY406_02275).
Guanine => GMP. GMP + Diphosphate <=> Guanine + 5-Phospho-alpha-D-ribose 1-diphosphate (R01229, EC 2.4.2.8). Catalysed by hypoxanthine phosphoribosyltransferase: hpt.
GDP => dGDP. dGDP + Thioredoxin disulfide + H2O <=> GDP + Thioredoxin (R02019, EC 1.17.4.1). Catalysed by ribonucleoside-diphosphate reductase alpha chain: nrdE; ribonucleoside-diphosphate reductase beta chain: nrdF.
dGTP => dGMP. dGTP + H2O <=> dGMP + Diphosphate (R01855, EC 3.6.1.-). Catalysed by XTP/dITP diphosphohydrolase: FY406_05940.
dGMP <=> dGDP. ATP + dGMP <=> ADP + dGDP (R02090, EC 2.7.4.8). Catalysed by guanylate kinase: FY406_05630.
N6-Succino-2-amino-2'-deoxyadenylate => dZMP. N6-Succino-2-amino-2'-deoxyadenylate <=> dZMP + Fumarate (R12851, EC 4.3.2.2). Catalysed by adenylosuccinate lyase: purB.
dZMP => dZDP. dZMP + ATP <=> dZDP + ADP (R12852, EC 2.7.4.8). Catalysed by guanylate kinase: FY406_05630.
Deoxyguanosine <=> Guanine. Deoxyguanosine + Orthophosphate <=> Guanine + 2-Deoxy-D-ribose 1-phosphate (R01969, EC 2.4.2.1). Catalysed by purine-nucleoside phosphorylase: FY406_09650; purine-nucleoside phosphorylase: deoD.
GTP => Guanosine 3'-diphosphate 5'-triphosphate. ATP + GTP <=> AMP + Guanosine 3'-diphosphate 5'-triphosphate (R00429, EC 2.7.6.5). Catalysed by GTP diphosphokinase / guanosine-3',5'-bis(diphosphate) 3'-diphosphatase: FY406_02125; GTP pyrophosphokinase: FY406_08295, FY406_08685.
Guanosine 3',5'-bis(diphosphate) <=> GDP. Guanosine 3',5'-bis(diphosphate) + H2O <=> GDP + Diphosphate (R00336, EC 3.1.7.2). Catalysed by GTP diphosphokinase / guanosine-3',5'-bis(diphosphate) 3'-diphosphatase: FY406_02125.
GTP => dGTP. GTP + Formate <=> dGTP + CO2 + H2O (R11633, EC 1.1.98.6). Catalysed by ribonucleoside-triphosphate reductase (formate): nrdD.
ITP => IMP. ITP + H2O <=> IMP + Diphosphate (R00720, EC 3.6.1.66). Catalysed by XTP/dITP diphosphohydrolase: FY406_05940.
ADP-ribose => D-Ribose 5-phosphate. ADP-ribose + H2O <=> AMP + D-Ribose 5-phosphate (R01054, EC 3.6.1.13, 3.6.1.-). Catalysed by ADP-ribose diphosphatase: FY406_06340.
alpha-D-Ribose 1-phosphate <=> D-Ribose 5-phosphate (R01057, EC 5.4.2.2, 5.4.2.7). Catalysed by phosphoglucomutase: FY406_08925; phosphopentomutase: FY406_09660.
XTP => Xanthosine 5'-phosphate. XTP + H2O <=> Xanthosine 5'-phosphate + Diphosphate (R02720, EC 3.6.1.66). Catalysed by XTP/dITP diphosphohydrolase: FY406_05940.
dITP => 2'-Deoxyinosine 5'-phosphate. dITP + H2O <=> 2'-Deoxyinosine 5'-phosphate + Diphosphate (R03531, EC 3.6.1.66). Catalysed by XTP/dITP diphosphohydrolase: FY406_05940.
2',3'-Cyclic AMP => 3'-AMP. 2',3'-Cyclic AMP + H2O <=> 3'-AMP (R03537, EC 3.1.4.16). Catalysed by 2',3'-cyclic-nucleotide 2'-phosphodiesterase / 3'-nucleotidase: FY406_00010.
3'-AMP => Adenosine. 3'-AMP + H2O <=> Adenosine + Orthophosphate (R01562, EC 3.1.3.6). Catalysed by 2',3'-cyclic-nucleotide 2'-phosphodiesterase / 3'-nucleotidase: FY406_00010.
2',3'-Cyclic GMP => Guanosine 3'-phosphate. 2',3'-Cyclic GMP + H2O <=> Guanosine 3'-phosphate (R05135, EC 3.1.4.16). Catalysed by 2',3'-cyclic-nucleotide 2'-phosphodiesterase / 3'-nucleotidase: FY406_00010.
Guanosine 3'-phosphate => Guanosine. Guanosine 3'-phosphate + H2O <=> Guanosine + Orthophosphate (R02148, EC 3.1.3.6). Catalysed by 2',3'-cyclic-nucleotide 2'-phosphodiesterase / 3'-nucleotidase: FY406_00010.

The pathway described above: Purine metabolism - Streptococcus ratti
KEGG pathway srat00230
Class: Metabolism > Nucleotide metabolism

## Modules complete in this genome
De novo purine biosynthesis, PRPP + glutamine => IMP (M00048)
PRPP biosynthesis, ribose-5P => PRPP (M00005)
